Protoheme biosynthesis in Microbacterium saperdae

Class: Porphyrin-containing compound metabolism. Proteins placed by automatic annotation (unreviewed entries).

Member: coproporphyrin ferrochelatase (EC 4.99.1.9). Genes: cpfC (FB560_1847, A0A543BMX7)
  Fe-coproporphyrin III + 2 H(+) = coproporphyrin III + Fe(2+) [RHEA:49572]
